Organism: Motilibacter peucedani. Proteins placed by automatic annotation (unreviewed entries).

Member: fructose-bisphosphatase (EC 3.1.3.11). Genes: CLV35_0136 (A0A420XV93)
  beta-D-fructose 1,6-bisphosphate + H2O = beta-D-fructose 6-phosphate + phosphate [RHEA:11064]
Member: glucose-6-phosphate isomerase (EC 5.3.1.9). Genes: pgi (CLV35_1711, A0A420XPT2)
  alpha-D-glucose 6-phosphate = beta-D-fructose 6-phosphate [RHEA:11816]
Member: triose-phosphate isomerase (EC 5.3.1.1). Genes: tpiA (CLV35_0026, A0A420XVG7)
  D-glyceraldehyde 3-phosphate = dihydroxyacetone phosphate [RHEA:18585]

Pathway: gluconeogenesis (carbohydrate biosynthesis) in Motilibacter peucedani.
